L-phenylalanine degradation in Paralcaligenes ureilyticus

Class: Amino-acid degradation. Proteins placed by automatic annotation (unreviewed entries).

Sub-pathway: acetoacetate and fumarate from L-phenylalanine
Step 4 of 6: homogentisate 1,2-dioxygenase (EC 1.13.11.5). Genes: hmgA (EDC26_101203, A0A4R3MF76)
  homogentisate + O2 = 4-maleylacetoacetate + H(+) [RHEA:15449]

Not placed at a step:
Other members. Genes: EDC26_101204 (A0A4R3MBR1)
